Organism: Psychromicrobium silvestre. Proteins placed by automatic annotation (unreviewed entries).

Member: cytochrome-c oxidase (EC 7.1.1.9). Genes: FHU41_000621 (A0A7Y9S5A8)
  4 Fe(II)-[cytochrome c] + O2 + 8 H(+)(in) = 4 Fe(III)-[cytochrome c] + 2 H2O + 4 H(+)(out) [RHEA:11436]

Pathway: oxidative phosphorylation (energy metabolism) in Psychromicrobium silvestre.
